A KEGG organism pathway
Organism: Crocosphaera watsonii (Prokaryotes > Bacteria > Cyanobacteriota > Crocosphaera)
Derived from the reference map by orthology, which does not show that the pathway is active here.

## Reactions
L-Tyrosine <=> 3-(4-Hydroxyphenyl)pyruvate. L-Tyrosine + 2-Oxoglutarate <=> 3-(4-Hydroxyphenyl)pyruvate + L-Glutamate (R00734, EC 2.6.1.1, 2.6.1.9). Catalysed by aspartate aminotransferase: CwatDRAFT_2196; histidinol-phosphate aminotransferase: CwatDRAFT_2134; aspartate aminotransferase: CwatDRAFT_5572.

The pathway described above: Novobiocin biosynthesis - Crocosphaera watsonii
KEGG pathway cwa00401
Class: Metabolism > Biosynthesis of other secondary metabolites
